A KEGG organism pathway
Organism: Niallia tiangongensis (Prokaryotes > Bacteria > Bacilli > Niallia)
The steps and any description are KEGG's general ones. This genome's genes are matched to them by orthology.

## Reactions
L-Tyrosine <=> 3-(4-Hydroxyphenyl)pyruvate. L-Tyrosine + 2-Oxoglutarate <=> 3-(4-Hydroxyphenyl)pyruvate + L-Glutamate (R00734, EC 2.6.1.1, 2.6.1.9). Catalysed by aspartate aminotransferase: AB3U99_14370; histidinol-phosphate aminotransferase: hisC (AB3U99_14490).
Prephenate => 3-(4-Hydroxyphenyl)pyruvate. Prephenate + NAD+ <=> 3-(4-Hydroxyphenyl)pyruvate + CO2 + NADH + H+ (R01728, EC 1.3.1.12). Catalysed by prephenate dehydrogenase: AB3U99_14485.

This pathway is Novobiocin biosynthesis - Niallia tiangongensis.
KEGG pathway ntgc00401
Class: Metabolism > Biosynthesis of other secondary metabolites
